CDP-diacylglycerol biosynthesis in Marinilabilia salmonicolor

Class: Phospholipid metabolism. Proteins placed by automatic annotation (unreviewed entries).

Sub-pathway: CDP-diacylglycerol from sn-glycerol 3-phosphate
Step 3 of 3: phosphatidate cytidylyltransferase (EC 2.7.7.41). Genes: DFO77_101256 (A0A368VH12)
  a 1,2-diacyl-sn-glycero-3-phosphate + CTP + H(+) = a CDP-1,2-diacyl-sn-glycerol + diphosphate [RHEA:16229]
